A KEGG organism pathway
Organism: Amycolatopsis thermalba (Prokaryotes > Bacteria > Actinomycetota > Amycolatopsis)
Genes are placed on KEGG's reference pathway by orthology. The organism may not use every step.
Only part of this genome's gene assignments is listed here.

[Reactions]
* Chorismate <=> Isochorismate (R01717, EC 5.4.4.2). Catalysed by isochorismate synthase: L1857_33580.
* Isochorismate => 2-Succinyl-5-enolpyruvyl-6-hydroxy-3-cyclohexene-1-carboxylate. Isochorismate + 2-Oxoglutarate <=> 2-Succinyl-5-enolpyruvyl-6-hydroxy-3-cyclohexene-1-carboxylate + CO2 (R08165, EC 2.2.1.9). Catalysed by 2-succinyl-5-enolpyruvyl-6-hydroxy-3-cyclohexene-1-carboxylate synthase: menD (L1857_04980).
* 2-Succinylbenzoate => 2-Succinylbenzoyl-CoA. ATP + 2-Succinylbenzoate + CoA <=> AMP + Diphosphate + 2-Succinylbenzoyl-CoA (R04030, EC 6.2.1.26). Catalysed by o-succinylbenzoate---CoA ligase: menE (L1857_04970).
* Phylloquinone => Phylloquinol. Phylloquinone + NADH + H+ <=> Phylloquinol + NAD+ (R03816, EC 1.6.5.2). Catalysed by NAD(P)H dehydrogenase (quinone): wrbA (L1857_15190).
* Menaquinone => Menaquinol. Menaquinone + H+ + NADH <=> Menaquinol + NAD+ (R02964, EC 1.6.5.2). Catalysed by NAD(P)H dehydrogenase (quinone): wrbA.
* 3-(4-Hydroxyphenyl)pyruvate => Homogentisate. 3-(4-Hydroxyphenyl)pyruvate + Oxygen <=> Homogentisate + CO2 (R02521, EC 1.13.11.27). Catalysed by 4-hydroxyphenylpyruvate dioxygenase: hppD (L1857_32410).

This pathway is Ubiquinone and other terpenoid-quinone biosynthesis - Amycolatopsis thermalba.
KEGG pathway athm00130
Class: Metabolism > Metabolism of cofactors and vitamins
